Gut microbiome atlas model msp_0962: D-Glutamine and D-glutamate metabolism
Organism: unclassified Anaerotruncus (metagenomic species pangenome msp_0962)
3 reactions.
The model file names no subsystems; reactions are grouped by the subsystem or pathway that their identifiers have in BiGG, VMH, KEGG or MetaCyc, so a group may be only a fragment of its pathway.

1. L-Glutamate racemase, EC 5.1.1.3
   L-Glutamate ⇌ D-Glutamate  (cytosol)

2. UDP-N-acetylmuramoyl-L-alanine:D-glutamate ligase(ADP-forming), EC 6.3.2.9
   ATP + D-Glutamate + UDP-N-acetylmuramoyl-L-alanine → ADP + Phosphate + H+ + UDP-N-acetylmuramoyl-L-alanyl-D-glutamate  (cytosol)

3. UDP-N-acetylmuramate:L-alanine ligase (ADP-forming), EC 6.3.2.8
   ATP + L-Alanine + UDP-MurNAc → ADP + Phosphate + H+ + UDP-N-acetylmuramoyl-L-alanine  (cytosol)